Pathway: Ascorbate and aldarate metabolism - Cotesia glomerata
KEGG pathway cglo00053
Organism: Cotesia glomerata (Eukaryotes > Animals > Insects > Hymenoptera)
Projected from a reference pathway through KEGG orthologs, so not all of it need apply to this organism.
Only part of this genome's gene assignments is listed here.
Class: Metabolism > Carbohydrate metabolism

Ascorbate biosynthesis, animals, glucose-1P => ascorbate (module M00129, partly present):
1. D-Glucose 1-phosphate => UDP-glucose. UTP + D-Glucose 1-phosphate <=> Diphosphate + UDP-glucose (R00289, EC 2.7.7.9). Catalysed by UTP--glucose-1-phosphate uridylyltransferase: UGP (123273226).
2. UDP-glucose => UDP-glucuronate. UDP-glucose + H2O + 2 NAD+ <=> UDP-glucuronate + 2 NADH + 2 H+ (R00286, EC 1.1.1.22). Catalysed by UDPglucose 6-dehydrogenase: sgl (123259787).
3. UDP-glucuronate <=> beta-D-Glucuronoside. UDP-glucuronate + ROH <=> UDP + beta-D-Glucuronoside (R01383, EC 2.4.1.17). Catalysed by glucuronosyltransferase: 123264137, 123265813, 123269165, 123270505, 123270508, 123270510.
4. beta-D-Glucuronoside => D-Glucuronate. H2O + beta-D-Glucuronoside <=> D-Glucuronate + Alcohol (R01478, EC 3.2.1.31). Catalysed by beta-glucuronidase: 123264621.
5. D-Glucuronate <=> L-Gulonate. L-Gulonate + NADP+ <=> D-Glucuronate + NADPH + H+ (R01481, EC 1.1.1.2). Catalysed by alcohol dehydrogenase (NADP+): 123264626, 123274903.
6. L-Gulonate <=> L-Gulono-1,4-lactone. L-Gulono-1,4-lactone + H2O <=> L-Gulonate (R02933, EC 3.1.1.17). Catalysed by gluconolactonase: 123260470.
7. L-Gulono-1,4-lactone => Ascorbate. Reaction R03184 then R00647 or R10053.

Further reactions:
myo-Inositol => D-Glucuronate. myo-Inositol + Oxygen <=> D-Glucuronate + H2O (R01184, EC 1.13.99.1). Catalysed by inositol oxygenase: Miox (123262314).
UDP-glucuronate => D-Glucuronate. UDP-glucuronate + H2O <=> UDP + D-Glucuronate (R08615, EC 2.4.1.17). Catalysed by glucuronosyltransferase: 123264137, 123265813, 123269165, 123270505, 123270508, 123270510.
D-Glucuronolactone <=> D-Glucarate. D-Glucuronolactone + NAD+ + 2 H2O <=> D-Glucarate + NADH + H+ (R02957, EC 1.2.1.3). Catalysed by aldehyde dehydrogenase (NAD+): Aldh (123258575), 123261675, 123261676, 123261677, 123261678; aldehyde dehydrogenase family 7 member A1: Aldh7A1 (123266177).
2,5-Dioxopentanoate <=> 2-Oxoglutarate. 2,5-Dioxopentanoate + NADP+ + H2O <=> 2-Oxoglutarate + NADPH + H+ (R00264, EC 1.2.1.3). Catalysed by aldehyde dehydrogenase (NAD+): Aldh, 123261675, 123261676, 123261677, 123261678.
